Organism: Mus musculus (translated from human by orthology)

Regulation collected from pathway and interaction resources:
1. Signalling regulators without a cited paper, each activates [this gene product]: Mapk1, Mapk3, Plcg1, Plcg2 [Wang]

Target: Pla2g2e
Identifier: Q9QUL3
Protein name: Group IIE secretory phospholipase A2